Carbohydrate-active enzymes of one genome, by CAZy family (locus or protein name [GenBank protein]).
Glycoside Hydrolases (GH) in 41 proteins; GlycosylTransferases (GT) in 18 proteins; Carbohydrate Esterases (CE) in 3 proteins; Auxiliary Activitys (AA) in 1 proteins; Carbohydrate-Binding Modules (CBM) in 11 proteins

GH1
  LAX80_001445 [UHP10479.1]
  LAX80_001675 [UHP10519.1]
  LAX80_002565 [UHP10689.1]
  LAX80_001520 [UHP10492.1]
  LAX80_004200 [UHP10989.1]
  LAX80_013570 [UHP10145.1]
  LAX80_001255 [UHP10442.1]
  LAX80_001325 [UHP10455.1]
  LAX80_000095 [UHP10237.1]
GH3
  LAX80_008450 [UHP09210.1]
  LAX80_013670 [UHP10164.1]
GH4
  LAX80_002405 [UHP10659.1]
  LAX80_002335 [UHP10646.1]
GH13
  LAX80_003900 [UHP10935.1]
  LAX80_013910 [UHP10209.1]
  LAX80_000830 [UHP10373.1]
  LAX80_013410 [UHP10115.1]
GH18
  LAX80_009250 (ChiA) [UHP09359.1]
GH18+CBM5
  LAX80_000570 (ChiB) [UHP11630.1]
GH23
  LAX80_003265 [UHP10814.1]
GH31
  LAX80_000825 [UHP10372.1]
  LAX80_000820 [UHP10371.1]
GH31+CBM35
  LAX80_011805 [UHP09821.1]
GH31+CBM35+CBM35+CBM61
  LAX80_011795 [UHP11605.1]
GH38
  LAX80_001955 [UHP10573.1]
  LAX80_001830 (MngB) [UHP10548.1]
  LAX80_013405 [UHP10114.1]
GH65
  LAX80_010395 [UHP09578.1]
  LAX80_013875 [UHP10202.1]
GH73
  LAX80_010815 [UHP09654.1]
  LAX80_005640 [UHP11553.1]
  LAX80_005645 [UHP11554.1]
  LAX80_004960 [UHP11132.1]
  LAX80_012605 [UHP09962.1]
GH73+CBM50+CBM50+CBM50+CBM50
  LAX80_013160 [UHP10068.1]
GH94
  LAX80_008445 [UHP09209.1]
GH126
  LAX80_009405 [UHP09388.1]
GH130
  LAX80_003910 [UHP10937.1]
GH170
  LAX80_008410 [UHP09202.1]
GHnc
  LAX80_013810 [UHP10189.1]
GT2
  LAX80_003120 [UHP10787.1]
  LAX80_005005 [UHP11141.1]
  LAX80_004970 [UHP11134.1]
  LAX80_002370 [UHP10653.1]
  LAX80_004980 [UHP11136.1]
  LAX80_013505 [UHP10133.1]
GT4
  LAX80_012365 [UHP09924.1]
  LAX80_012360 [UHP09923.1]
GT26
  LAX80_012195 [UHP09893.1]
GT28
  LAX80_009930 (MurG) [UHP09487.1]
GT51
  LAX80_010945 [UHP09680.1]
  LAX80_009300 [UHP09368.1]
GT108
  LAX80_003905 [UHP10936.1]
GT119
  LAX80_004935 [UHP11127.1]
  LAX80_013145 [UHP10065.1]
  LAX80_011705 (RodA) [UHP09803.1]
  LAX80_011700 (RodA) [UHP09802.1]
  LAX80_013140 [UHP10064.1]
CE4
  LAX80_001895 [UHP10561.1]
CE9
  LAX80_010330 (NagA) [UHP09566.1]
  LAX80_004410 (NagA) [UHP11027.1]
AA10+CBM5+CBM5
  LAX80_011925 [UHP09842.1]
CBM34+GH13
  LAX80_010420 [UHP09583.1]
CBM50
  LAX80_009545 [UHP09415.1]
  LAX80_003995 [UHP10953.1]
CBM50+CBM50
  LAX80_002605 [UHP10695.1]
  LAX80_012200 [UHP09894.1]

Name of this entry: Listeria marthii UTK_C1-0015-E1.